Organism: Pseudidiomarina planktonica. Proteins placed by automatic annotation (unreviewed entries).

Sub-pathway: CMP-3-deoxy-D-manno-octulosonate from 3-deoxy-D-manno-octulosonate and CTP
Step 1 of 1: 3-deoxy-manno-octulosonate cytidylyltransferase (EC 2.7.7.38). Genes: kdsB (SAMN06297229_1468, A0A1Y6EVA2)
  3-deoxy-alpha-D-manno-oct-2-ulosonate + CTP = CMP-3-deoxy-beta-D-manno-octulosonate + diphosphate [RHEA:23448]

Pathway: CMP-3-deoxy-D-manno-octulosonate biosynthesis (nucleotide-sugar biosynthesis) in Pseudidiomarina planktonica.
